(S)-3-hydroxy-3-methylglutaryl-CoA degradation in Cupriavidus lacunae

Class: Metabolic intermediate metabolism. Proteins placed by automatic annotation (unreviewed entries).

Sub-pathway: acetoacetate from (S)-3-hydroxy-3-methylglutaryl-CoA
Step 1 of 1: hydroxymethylglutaryl-CoA lyase (EC 4.1.3.4). Genes: DN412_13405 (A0A370NW74), DN412_12675 (A0A370NWJ0)
  (3S)-3-hydroxy-3-methylglutaryl-CoA = acetoacetate + acetyl-CoA [RHEA:24404]
